One subsystem of Gut microbiome atlas model msp_0542, a genome-scale metabolic model of [Clostridiaceae] bacterium CIM:MAG 755 / [Clostridium] sp. CAG:230 (metagenomic species pangenome msp_0542): 4 reactions.
The model file names no subsystems; reactions are grouped by the subsystem or pathway that their identifiers have in BiGG, VMH, KEGG or MetaCyc, so a group may be only a fragment of its pathway.

1. 4-Hydroxybenzoate carboxy-lyase, EC 4.1.1.61
   H+ + 4-Hydroxybenzoate → CO2 + Phenol  (cytosol)

2. Acylamide aminohydrolase, EC 3.5.1.4
   H2O + Benzamide → NH3 + Benzoate  (cytosol)

3. Nitrile aminohydrolase, EC 3.5.5.1
   2 H2O + Cyanobenzene ⇌ NH3 + Benzoate  (cytosol)

4. 3-hydroxy-5-oxohexanoyl-CoA:acetate CoA-transferase, EC 2.8.3.8
   Acetyl-CoA + 3-Hydroxy-5-oxohexanoate ⇌ Acetate + 3-Hydroxy-5-oxohexanoyl-CoA  (cytosol)

Subsystem: Aminobenzoate degradation